A KEGG organism pathway
Organism: Candidatus Rhodoluna planktonica (Prokaryotes > Bacteria > Actinomycetota > Rhodoluna)
Derived from the reference map by orthology, which does not show that the pathway is active here.

Genes:
A4Z71_02775: ribonuclease G [K08300; EC 3.1.26.12]
eno (A4Z71_01865): phosphopyruvate hydratase [K01689; EC 4.2.1.11]
A4Z71_04580: polyribonucleotide nucleotidyltransferase [K00962; EC 2.7.7.8]
A4Z71_04820: transcription termination factor Rho [K03628]
A4Z71_04535: RNase J family beta-CASP ribonuclease [K12574; EC 3.1.-.-]
dnaK (A4Z71_00160): molecular chaperone DnaK [K04043]
groEL (A4Z71_01655): molecular chaperone GroEL [K04077; EC 5.6.1.7]
A4Z71_01535: RNA degradosome polyphosphate kinase [K00937; EC 2.7.4.1]
A4Z71_06935: CCA tRNA nucleotidyltransferase [K00974; EC 2.7.7.72, 3.1.3.-, 3.1.4.-]

This pathway is RNA degradation - Candidatus Rhodoluna planktonica.
KEGG pathway rpla03018
Class: Genetic Information Processing > Folding, sorting and degradation

The correct processing, quality control and turnover of cellular RNA molecules are critical to many aspects in the expression of genetic information. In eukaryotes, two major pathways of mRNA decay exist and both pathways are initiated by poly(A) shortening of the mRNA. In the 5' to 3' pathway, this is followed by decapping which then permits the 5' to 3' exonucleolytic degradation of transcripts. In the 3' to 5' pathway, the exosome, a large multisubunit complex, plays a key role. The exosome exists in archaeal cells, too. In bacteria, endoribonuclease E, a key enzyme involved in RNA decay and processing, organizes a protein complex called degradosome. RNase E or R interacts with the phosphate-dependent exoribonuclease polynucleotide phosphorylase, DEAD-box helicases, and additional factors in the RNA-degrading complex.
